Glutathione metabolism in Aeromonas sobria

Class: Sulfur metabolism. Proteins placed by automatic annotation (unreviewed entries).

Member: glutathione gamma-glutamate hydrolase (EC 3.4.19.13); gamma-glutamyltransferase (EC 2.3.2.2). Genes: ggt (CJP16_05940, A0A2N3J520)
  glutathione + H2O = L-cysteinylglycine + L-glutamate [RHEA:28807]
  an S-substituted glutathione + H2O = an S-substituted L-cysteinylglycine + L-glutamate [RHEA:59468]
  an N-terminal (5-L-glutamyl)-[peptide] + an alpha-amino acid = 5-L-glutamyl amino acid + an N-terminal L-alpha-aminoacyl-[peptide] [RHEA:23904]
